# Lipid metabolism > lipid degradation > phospholipase activities > phospholipase D activities > phospholipase D (PLD-beta/gamma)

Organism: Phyllostachys edulis
Source: MapMan bin assignment (PLAZA 5.0)

Genes assigned to this bin (3):
- PH02Gene26274
- PH02Gene00921
- PH02Gene10345

Identifier: 5.7.2.4.2
Parent bin: Lipid metabolism > lipid degradation > phospholipase activities > phospholipase D activities
